Gut microbiome atlas model msp_0500: Reactions with no subsystem (part 1 of 3)
Organism: unclassified Erysipelotrichaceae (metagenomic species pangenome msp_0500)
527 reactions.

1. Raffinose:raffinose alpha-D-galactosyltransferase, EC 2.4.1.166
   2 Melitose ⇌ Sucrose + 1F-alpha-D-Galactosylraffinose  (cytosol)

2. NADH:hydrogen-peroxide oxidoreductase, EC 1.11.1.1
   NADH + H2O2 + H+ → 2 H2O + NAD  (cytosol)

3. CoA:NAD+ oxidoreductase, EC 1.8.1.14
   NADH + H+ + CoA-disulfide → NAD + 2 CoA  (cytosol)

4. Triphosphate phosphohydrolase, EC 3.6.1.25, 3.6.1.1
   Phosphate + PPi → H2O + Triphosphate  (cytosol)

5. ATP:polyphosphate phosphotransferase, EC 2.7.4.1
   ADP + H+ + Triphosphate → ATP + PPi  (cytosol)

6. adenylate kinase (Inorganic triphosphate), EC 2.7.4.3
   AMP + H+ + Triphosphate ⇌ ADP + PPi  (cytosol)

7. Adenosine 3',5'-bisphosphate 3'(2')-phosphohydrolase, EC 3.1.3.7
   H2O + Adenosine 3-5-bisphosphate → Phosphate + AMP + H+  (cytosol)

8. S-Adenosyl-L-homocysteine aminohydrolase, EC 3.5.4.28
   NH3 + S-Inosyl-L-homocysteine → H2O + S-Adenosyl-homocysteine + H+  (cytosol)

9. S-Adenosyl-L-methionine:uroporphyrin-III C-methyltransferase, EC 2.1.1.107
   2 S-Adenosyl-L-methionine + 2 H+ + Uroporphyrin III ⇌ 2 S-Adenosyl-homocysteine + Sirohydrochlorin  (cytosol)

10. S-adenosyl-L-methionine:arsenite As-methyltransferase, EC 2.1.1.137
   S-Adenosyl-L-methionine + Arsenite ⇌ S-Adenosyl-homocysteine + 2 H+ + Methylarsonate  (cytosol)

11. S-adenosyl-L-methionine:cobalt-factor-II C20-methyltransferase, EC 2.1.1.151
   S-Adenosyl-L-methionine + Cobalt-precorrin 2 ⇌ S-Adenosyl-homocysteine + H+ + Cobalt-precorrin 3  (cytosol)

12. uroporphyrinogen methyltransferase, EC 2.1.1.107
   2 S-Adenosyl-L-methionine + UroporphyrinogenIII ⇌ 2 S-Adenosyl-homocysteine + 4 H+ + Sirohydrochlorin  (cytosol)

13. sirohydrochlorin ferrochelatase
   Fe2+ + Sirohydrochlorin ⇌ 2 H+ + Siroheme  (cytosol)

14. Biomass_Bacteria
   54.613 H2O + 59.98 ATP + 0.001787 NAD + 4.5e-05 NADH + 0.000335 NADPH + 0.000112 NADP + 0.000168 CoA + 0.01128 NH3 + 0.000223 FAD + 0.000223 Pyridoxal phosphate + 0.000223 S-Adenosyl-L-methionine + 0.000279 Acetyl-CoA + 0.2557 L-Glutamate + 0.000223 Heme + 0.003008 Mn2+ + 0.5953 Glycine + 0.003008 Zn2+ + 0.4991 L-Alanine + 0.2091 GTP + 0.3334 L-Lysine + 0.2342 L-Aspartate + 0.000223 GSH + 0.00376 Sulfate + 0.2874 L-Arginine + 0.1298 CTP + 0.2557 L-Glutamine + 0.2097 L-Serine + 0.000223 TPP + 0.003008 Cu2+ + 0.1493 L-Methionine + 0.1401 UTP + 0.004512 Ca2+ + 0.05523 L-Tryptophan + 0.18 L-Phenylalanine + 0.134 L-Tyrosine + 3.1e-05 Malonyl-CoA + 9.8e-05 Succinyl-CoA + 0.08899 L-Cysteine + 0.000223 Tetrahydrofolate + 0.004512 Cl- + 0.4378 L-Leucine + 0.02481 dATP + 0.03327 Putrescine + 0.0921 L-Histidine + 0.000223 5-10-Methylenetetrahydrofolate + 0.2148 L-Proline + 0.2342 L-Asparagine + 0.003008 Co2+ + 0.4119 L-Valine + 0.2465 L-Threonine + 0.000223 10-Formyltetrahydrofolate + 0.000223 Chorismate + 0.000223 Riboflavin + 0.02561 dGTP + 0.007519 Mg + 0.006744 Spermidine + 0.2823 L-Isoleucine + 0.000223 5-Methyltetrahydrofolate + 0.02561 dCTP + 0.02481 TTP + 0.000223 Siroheme + 5.5e-05 Bactoprenyl diphosphate + 0.006767 Fe2+ + 0.006767 fe3 + 0.001345 two linked disacharide tripeptide murein units (uncrosslinked, middle of chain) + 0.000605 two disacharide linked murein units, tripeptide crosslinked tetrapeptide (A2pm->D-ala) (middle of chain) + 0.005381 two linked disacharide tetrapeptide murein units (uncrosslinked, middle of chain) + 0.005448 two disacharide linked murein units, tetrapeptide corsslinked tetrapeptide (A2pm->D-ala) (middle of chain) + 0.000673 three disacharide linked murein units (tetrapeptide crosslinked tetrapeptide (A2pm->D-ala) & tetrapeptide corsslinked tetrapeptide (A2pm->D-ala)) (middle of chain) → 59.81 ADP + 58.8062 Phosphate + 0.7498 PPi + 59.81 H+ + Biomass  (cytosol)

15. Acetyl-CoA:glycine C-acetyltransferase, EC 2.3.1.29
   CoA + 2-Amino-acetoacetate → Acetyl-CoA + Glycine  (cytosol)

16. Acetyl-CoA:maltose O-acetyltransferase, EC 2.3.1.79
   Acetyl-CoA + Maltose → CoA + Acetyl-maltose  (cytosol)

17. dTDP-4-acetamido-4,6-dideoxy-D-glucose:2-oxoglutarate, EC 2.6.1.33
   CoA + 2-Oxoglutarate + H+ + dTDP-4-acetamido-4,6-dideoxy-D-glucose ⇌ Acetyl-CoA + L-Glutamate + dTDP-4-oxo-6-deoxy-D-glucose  (cytosol)

18. Acetyl-CoA:chloramphenicol O3-acetyltransferase, EC 2.3.1.28
   Acetyl-CoA + Chloramphenicol → CoA + Chloramphenicol 3-acetate  (cytosol)

19. KAS8, EC 2.3.1.41
   14 NADPH + Acetyl-CoA + 20 H+ + 7 Malonyl-CoA → 6 H2O + 14 NADP + 8 CoA + 7 CO2 + Palmitate  (cytosol)

20. 2-acyl-glycerophospho-ethanolamine acyltransferase (n-C16:0), EC 2.3.1.40
   ATP + H+ + Palmitate + 2-Acyl-sn-glycero-3-phosphoethanolamine (n-C16:0) → PPi + AMP + phosphatidylethanolamine dihexadecanoyl  (cytosol)

21. Phosphatidylserine decarboxylase (n-C16:0), EC 4.1.1.65
   2 H+ + phosphatidylserine dihexadecanoyl ⇌ CO2 + phosphatidylethanolamine dihexadecanoyl  (cytosol)

22. 2-acyl-glycerophospho-glycerol acyltransferase (n-C16:0), EC 2.3.1.40
   ATP + H+ + Palmitate + 2-Acyl-sn-glycero-3-phosphoglycerol hexadecanoyl → PPi + AMP + Phosphatidylglycerol dihexadecanoyl  (cytosol)

23. acyl-[acyl-carrier-protein] synthetase  (n-C16:0), EC 6.2.1.20
   ATP + H+ + Palmitate + ACP ⇌ PPi + AMP + Palmitoyl-ACP  (cytosol)

24. 3-oxoacyl-[acyl-carrier-protein] synthase (n-C18:0), EC 2.3.1.41
   H+ + Malonyl-acyl-carrierprotein- + Palmitoyl-ACP → CO2 + ACP + 3-Oxooctadecanoyl-[acyl-carrier protein]  (cytosol)

25. tetradecanoyl-ACP:[acyl-carrier-protein] transferase, EC 2.3.1.1
   CoA + Myristoyl-ACP ⇌ Myristoyl-CoA + ACP  (cytosol)

26. G3POA_BS, EC 2.3.1.15
   Glycerol-3-phosphate + 0.1 Palmitoyl-CoA + 0.03 strcoa + 0.03 Myristoyl-CoA + 0.07 fa11coa + 0.17 fa12coa + 0.01 fa1coa + 0.2 fa3coa + 0.34 fa4coa + 0.05 fa6coa ⇌ CoA + 0.01 1ag3p_BS  (cytosol)

27. glycerol-3-phosphate O-acyltransferase, EC 2.3.1.15
   Glycerol-3-phosphate + 0.1 Palmitoyl-CoA + 0.03 strcoa + 0.03 Myristoyl-CoA + 0.07 Iso-C17:0 CoA + 0.17 Anteiso-C17:0 CoA + 0.01 Iso-C14:0 CoA + 0.2 Iso-C15:0 CoA + 0.34 Anteiso-C15:0 CoA + 0.05 Iso-C16:0 CoA ⇌ CoA + 0.01 1ag3p_BS  (cytosol)

28. myristoyl-glycerol-3-phosphate O-acyltransferase, EC 2.3.1.15
   Glycerol-3-phosphate + Myristoyl-CoA → CoA + 1-tetradecanoyl-sn-glycerol 3-phosphate  (cytosol)

29. 1-tetradecanoyl-sn-glycerol 3-phosphate O-acyltransferase (n-C14:0), EC 2.3.1.51
   Myristoyl-ACP + 1-tetradecanoyl-sn-glycerol 3-phosphate → ACP + 1,2-ditetradecanoyl-sn-glycerol 3-phosphate  (cytosol)

30. acyl-[acyl-carrier-protein] synthetase (n-C14:0), EC 6.2.1.20
   ATP + H+ + Myristic acid + ACP ⇌ PPi + AMP + Myristoyl-ACP  (cytosol)

31. glycerol-3-phosphate acyltransferase (C14:0), EC 2.3.1.15
   Glycerol-3-phosphate + Myristoyl-ACP → ACP + 1-tetradecanoyl-sn-glycerol 3-phosphate  (cytosol)

32. acyl-[acyl-carrier-protein] synthetase  (n-C14:1), EC 6.2.1.20
   ATP + H+ + ACP + tetradecenoate ⇌ PPi + AMP + Tetradecenoyl-ACP  (cytosol)

33. 3-oxoacyl-[acyl-carrier-protein] synthase (n-C16:1), EC 2.3.1.41
   H+ + Malonyl-acyl-carrierprotein- + Tetradecenoyl-ACP → CO2 + ACP + 3-oxo-cis-palm-9-eoyl-[acyl-carrier protein]  (cytosol)

34. acyl-[acyl-carrier-protein] synthetase  (n-C16:1), EC 6.2.1.20
   ATP + H+ + ACP + hexadecenoate ⇌ PPi + AMP + Hexadecenoyl-ACP  (cytosol)

35. 3-oxoacyl-[acyl-carrier-protein] synthase (n-C18:1), EC 2.3.1.41
   H+ + Malonyl-acyl-carrierprotein- + Hexadecenoyl-ACP → CO2 + ACP + 3-oxo-cis-vacc-11-enoyl-[acyl-carrier protein]  (cytosol)

36. acyl-[acyl-carrier-protein] synthetase  (n-C18:1), EC 6.2.1.20
   ATP + H+ + ACP + octadecenoate → PPi + AMP + Octadecenoyl-ACP  (cytosol)

37. 1-octadec-7-enoyl-sn-glycerol 3-phosphate O-acyltransferase (n-C18:1), EC 2.3.1.51
   Octadecenoyl-ACP + 1-octadec-11-enoyl-sn-glycerol 3-phosphate ⇌ ACP + 1,2-dioctadec-11-enoyl-sn-glycerol 3-phosphate  (cytosol)

38. acyl-[acyl-carrier-protein] synthetase  (n-C12:0), EC 6.2.1.20
   ATP + H+ + ddca + ACP ⇌ PPi + AMP + Dodecanoyl-ACP  (cytosol)

39. 1-tetradecanoyl-sn-glycerol 3-phosphate O-acyltransferase (n-C12:0), EC 2.3.1.51
   Dodecanoyl-ACP + 1-dodecanoyl-sn-glycerol 3-phosphate → ACP + 1,2-didodecanoyl-sn-glycerol 3-phosphate  (cytosol)

40. acyl-[acyl-carrier-protein] synthetase  (n-C8:0), EC 6.2.1.20
   ATP + H+ + octanoate + ACP ⇌ PPi + AMP + Octanoyl-ACP  (cytosol)

41. 1-tetradec-7-enoyl-sn-glycerol 3-phosphate O-acyltransferase (n-C14:1), EC 2.3.1.51
   Tetradecenoyl-ACP + 1-tetradec-7-enoyl-sn-glycerol 3-phosphate ⇌ ACP + 1,2-ditetradec-7-enoyl-sn-glycerol 3-phosphate  (cytosol)

42. glycerol-3-phosphate acyltransferase (C14:1), EC 2.3.1.15
   Glycerol-3-phosphate + Tetradecenoyl-ACP ⇌ ACP + 1-tetradec-7-enoyl-sn-glycerol 3-phosphate  (cytosol)

43. glycerol-3-phosphate acyltransferase (C18:1), EC 2.3.1.15
   Glycerol-3-phosphate + Octadecenoyl-ACP ⇌ ACP + 1-octadec-11-enoyl-sn-glycerol 3-phosphate  (cytosol)

44. b-ketoacyl synthetase (Iso-C13:0), EC 2.3.1.41
   6 NADPH + 9 H+ + 3 Malonyl-acyl-carrierprotein- + Iso-C7:0 ACP ⇌ 3 H2O + 6 NADP + 3 CO2 + 3 ACP + Iso-C13:0 ACP  (cytosol)

45. b-ketoacyl synthetase (Iso-C14:0), EC 2.3.1.41
   8 NADPH + 12 H+ + 4 Malonyl-acyl-carrierprotein- + Iso-C6:0 ACP ⇌ 4 H2O + 8 NADP + 4 CO2 + 4 ACP + Iso-C14:0 ACP  (cytosol)

46. b-ketoacyl synthetase (Iso-C15:0), EC 2.3.1.41
   8 NADPH + 12 H+ + 4 Malonyl-acyl-carrierprotein- + Iso-C7:0 ACP ⇌ 4 H2O + 8 NADP + 4 CO2 + 4 ACP + iso-C15:0 ACP  (cytosol)

47. b-ketoacyl synthetase (C15:0), EC 2.3.1.41
   10 NADPH + 15 H+ + 5 Malonyl-acyl-carrierprotein- + Fatty Acid (n-C5:0 ACP) ⇌ 5 H2O + 10 NADP + 5 CO2 + 5 ACP + pentadecanoyl-ACP (n-C15:0ACP)  (cytosol)

48. b-ketoacyl synthetase (Iso-C16:0), EC 2.3.1.41
   10 NADPH + 15 H+ + 5 Malonyl-acyl-carrierprotein- + Iso-C6:0 ACP ⇌ 5 H2O + 10 NADP + 5 CO2 + 5 ACP + Iso-C16:0 ACP  (cytosol)

49. b-ketoacyl synthetase (Iso-C17:0), EC 2.3.1.41
   10 NADPH + 15 H+ + 5 Malonyl-acyl-carrierprotein- + Iso-C7:0 ACP ⇌ 5 H2O + 10 NADP + 5 CO2 + 5 ACP + Iso-C17:0 ACP  (cytosol)

50. b-ketoacyl synthetase (C17:0), EC 2.3.1.41
   12 NADPH + 18 H+ + 6 Malonyl-acyl-carrierprotein- + Fatty Acid (n-C5:0 ACP) ⇌ 6 H2O + 12 NADP + 6 CO2 + 6 ACP + heptadecanoyl-ACP (n-C17:0ACP)  (cytosol)

51. Lysophospholipase L1 (2-acylglycerophosphotidate, n-C18:1) (periplasm), EC 3.1.1.5
   H2O + 1-octadec-11-enoyl-sn-glycerol 3-phosphate → H+ + Glycerol-3-phosphate + octadecenoate  (cytosol)

52. glycerol-3-phosphate acyltransferase (C12:0), EC 2.3.1.15
   Glycerol-3-phosphate + Dodecanoyl-ACP → ACP + 1-dodecanoyl-sn-glycerol 3-phosphate  (cytosol)

53. Lysophospholipase L1 (2-acylglycerophosphotidate, n-C12:0) (periplasm), EC 3.1.1.5
   H2O + 1-dodecanoyl-sn-glycerol 3-phosphate → H+ + Glycerol-3-phosphate + ddca  (cytosol)

54. glycerol-3-phosphate acyltransferase (C16:0), EC 2.3.1.15
   Glycerol-3-phosphate + Palmitoyl-ACP → ACP + 1-hexadecanoyl-sn-glycerol 3-phosphate  (cytosol)

55. 1-hexadecanoyl-sn-glycerol 3-phosphate O-acyltransferase (n-C16:0), EC 2.3.1.51
   Palmitoyl-ACP + 1-hexadecanoyl-sn-glycerol 3-phosphate → ACP + 1,2-dihexadecanoyl-sn-glycerol 3-phosphate  (cytosol)

56. CDP-diacylglycerol synthetase (n-C16:0), EC 2.7.7.41
   CTP + 1,2-dihexadecanoyl-sn-glycerol 3-phosphate ⇌ PPi + CDP-1,2-dihexadecanoylglycerol  (cytosol)

57. Phosphatidylglycerol synthase (n-C16:0), EC 2.7.8.5
   Glycerol-3-phosphate + CDP-1,2-dihexadecanoylglycerol → CMP + Phosphatidylglycerophosphate dihexadecanoyl  (cytosol)

58. Lysophospholipase L1 (2-acylglycerophosphotidate, n-C16:0) (periplasm), EC 3.1.1.5
   H2O + 1-hexadecanoyl-sn-glycerol 3-phosphate → H+ + Glycerol-3-phosphate + Palmitate  (cytosol)

59. glycerol-3-phosphate acyltransferase (C16:1), EC 2.3.1.15
   Glycerol-3-phosphate + Hexadecenoyl-ACP → ACP + 1-hexadec-9-enoyl-sn-glycerol 3-phosphate  (cytosol)

60. 1-hexadec-7-enoyl-sn-glycerol 3-phosphate O-acyltransferase (n-C16:1), EC 2.3.1.51
   Hexadecenoyl-ACP + 1-hexadec-9-enoyl-sn-glycerol 3-phosphate → ACP + 1,2-dihexadec-9-enoyl-sn-glycerol 3-phosphate  (cytosol)

61. CDP-diacylglycerol synthetase (n-C16:1), EC 2.7.7.41
   CTP + 1,2-dihexadec-9-enoyl-sn-glycerol 3-phosphate ⇌ PPi + CDP-1,2-dihexadec-9-enoylglycerol  (cytosol)

62. Phosphatidylglycerol synthase (n-C16:1), EC 2.7.8.5
   Glycerol-3-phosphate + CDP-1,2-dihexadec-9-enoylglycerol ⇌ CMP + Phosphatidylglycerophosphate dihexadec-9-enoyl  (cytosol)

63. Lysophospholipase L1 (2-acylglycerophosphotidate, n-C16:1) (periplasm), EC 3.1.1.5
   H2O + 1-hexadec-9-enoyl-sn-glycerol 3-phosphate → H+ + Glycerol-3-phosphate + hexadecenoate  (cytosol)

64. glycerol-3-phosphate acyltransferase (C18:0), EC 2.3.1.15
   Glycerol-3-phosphate + Octadecanoyl-ACP → ACP + 1-octadecanoyl-sn-glycerol 3-phosphate  (cytosol)

65. 1-octadecanoyl-sn-glycerol 3-phosphate O-acyltransferase (n-C18:0), EC 2.3.1.51
   Octadecanoyl-ACP + 1-octadecanoyl-sn-glycerol 3-phosphate → ACP + 1,2-dioctadecanoyl-sn-glycerol 3-phosphate  (cytosol)

66. CDP-diacylglycerol synthetase (n-C18:0), EC 2.7.7.41
   CTP + 1,2-dioctadecanoyl-sn-glycerol 3-phosphate ⇌ PPi + CDP-1,2-dioctadecanoylglycerol  (cytosol)

67. Phosphatidylglycerol synthase (n-C18:0), EC 2.7.8.5
   Glycerol-3-phosphate + CDP-1,2-dioctadecanoylglycerol ⇌ CMP + Phosphatidylglycerophosphate dioctadecanoyl  (cytosol)

68. Lysophospholipase L1 (2-acylglycerophosphotidate, n-C18:0) (periplasm), EC 3.1.1.5
   H2O + 1-octadecanoyl-sn-glycerol 3-phosphate → H+ + Glycerol-3-phosphate + ocdca  (cytosol)

69. Phosphatidylglycerol synthase (n-C12:0), EC 2.7.8.5
   Glycerol-3-phosphate + CDP-1,2-didodecanoylglycerol ⇌ CMP + Phosphatidylglycerophosphate didodecanoyl  (cytosol)

70. Phosphatidylglycerol synthase (n-C14:0), EC 2.7.8.5
   Glycerol-3-phosphate + CDP-1,2-ditetradecanoylglycerol ⇌ CMP + Phosphatidylglycerophosphate ditetradecanoyl  (cytosol)

71. Phosphatidylglycerol synthase (n-C14:1), EC 2.7.8.5
   Glycerol-3-phosphate + CDP-1,2-ditetradec-7-enoylglycerol ⇌ CMP + Phosphatidylglycerophosphate ditetradec-7-enoyl  (cytosol)

72. Phosphatidylglycerol synthase (n-C18:1), EC 2.7.8.5
   Glycerol-3-phosphate + CDP-1,2-dioctadec-11-enoylglycerol ⇌ CMP + Phosphatidylglycerophosphate dioctadec-11-enoyl  (cytosol)

73. palmitoyl-glycerol-3-phosphate O-acyltransferase, EC 2.3.1.15
   Glycerol-3-phosphate + Palmitoyl-CoA → CoA + 1-hexadecanoyl-sn-glycerol 3-phosphate  (cytosol)

74. palmitoyl-1-acylglycerol-3-phosphate O-acyltransferase, EC 2.3.1.51
   Palmitoyl-CoA + 1-hexadecanoyl-sn-glycerol 3-phosphate → CoA + 1,2-dihexadecanoyl-sn-glycerol 3-phosphate  (cytosol)

75. isoheptadecanoyl-glycerol-3-phosphate O-acyltransferase, EC 2.3.1.15
   Glycerol-3-phosphate + fa11coa → CoA + 1-isoheptadecanoyl-sn-glycerol 3-phosphate  (cytosol)

76. isoheptadecanoyl-1-acylglycerol-3-phosphate O-acyltransferase, EC 2.3.1.51
   fa11coa + 1-isoheptadecanoyl-sn-glycerol 3-phosphate → CoA + 1,2-diisoheptadecanoyl-sn-glycerol 3-phosphate  (cytosol)

77. isoheptadecanoyl-phosphatidate cytidylyltransferase, EC 2.7.7.41
   CTP + 1,2-diisoheptadecanoyl-sn-glycerol 3-phosphate ⇌ PPi + CDP-1,2-diisoheptadecanoylglycerol  (cytosol)

78. isoheptadecanoyl-CDPdiacylglycerol:sn-glycerol-3-phosphate 3-phosphatidyltransferase, EC 2.7.8.5
   Glycerol-3-phosphate + CDP-1,2-diisoheptadecanoylglycerol → CMP + Diisoheptadecanoylphosphatidylglycerophosphate  (cytosol)

79. anteisoheptadecanoyl-glycerol-3-phosphate O-acyltransferase, EC 2.3.1.15
   Glycerol-3-phosphate + fa12coa → CoA + 1-anteisoheptadecanoyl-sn-glycerol 3-phosphate  (cytosol)

80. anteisoheptadecanoyl-1-acylglycerol-3-phosphate O-acyltransferase, EC 2.3.1.51
   fa12coa + 1-anteisoheptadecanoyl-sn-glycerol 3-phosphate → CoA + 1,2-dianteisoheptadecanoyl-sn-glycerol 3-phosphate  (cytosol)

81. anteisoheptadecanoyl-phosphatidate cytidylyltransferase, EC 2.7.7.41
   CTP + 1,2-dianteisoheptadecanoyl-sn-glycerol 3-phosphate ⇌ PPi + CDP-1,2-dianteisoheptadecanoylglycerol  (cytosol)

82. anteisoheptadecanoyl-CDPdiacylglycerol:sn-glycerol-3-phosphate 3-phosphatidyltransferase, EC 2.7.8.5
   Glycerol-3-phosphate + CDP-1,2-dianteisoheptadecanoylglycerol → CMP + Dianteisoheptadecanoylphosphatidylglycerophosphate  (cytosol)

83. isotetradecanoyl-glycerol-3-phosphate O-acyltransferase, EC 2.3.1.15
   Glycerol-3-phosphate + fa1coa → CoA + 1-isotetradecanoyl-sn-glycerol 3-phosphate  (cytosol)

84. isotetradecanoyl-1-acylglycerol-3-phosphate O-acyltransferase, EC 2.3.1.51
   fa1coa + 1-isotetradecanoyl-sn-glycerol 3-phosphate → CoA + 1,2-diisotetradecanoyl-sn-glycerol 3-phosphate  (cytosol)

85. isotetradecanoyl-phosphatidate cytidylyltransferase, EC 2.7.7.41
   CTP + 1,2-diisotetradecanoyl-sn-glycerol 3-phosphate ⇌ PPi + CDP-1,2-diisotetradecanoylglycerol  (cytosol)

86. isotetradecanoyl-CDPdiacylglycerol:sn-glycerol-3-phosphate 3-phosphatidyltransferase, EC 2.7.8.5
   Glycerol-3-phosphate + CDP-1,2-diisotetradecanoylglycerol → CMP + Diisotetradecanoylphosphatidylglycerophosphate  (cytosol)

87. isopentadecanoyl-glycerol-3-phosphate O-acyltransferase, EC 2.3.1.15
   Glycerol-3-phosphate + fa3coa → CoA + 1-isopentadecanoyl-sn-glycerol 3-phosphate  (cytosol)

88. isopentadecanoyl-1-acylglycerol-3-phosphate O-acyltransferase, EC 2.3.1.51
   fa3coa + 1-isopentadecanoyl-sn-glycerol 3-phosphate → CoA + 1,2-diisopentadecanoyl-sn-glycerol 3-phosphate  (cytosol)

89. isopentadecanoyl-phosphatidate cytidylyltransferase, EC 2.7.7.41
   CTP + 1,2-diisopentadecanoyl-sn-glycerol 3-phosphate ⇌ PPi + CDP-1,2-diisopentadecanoylglycerol  (cytosol)

90. isopentadecanoyl-CDPdiacylglycerol:sn-glycerol-3-phosphate 3-phosphatidyltransferase, EC 2.7.8.5
   Glycerol-3-phosphate + CDP-1,2-diisopentadecanoylglycerol → CMP + Diisopentadecanoylphosphatidylglycerophosphate  (cytosol)

91. anteisopentadecanoyl-glycerol-3-phosphate O-acyltransferase, EC 2.3.1.15
   Glycerol-3-phosphate + fa4coa → CoA + 1-anteisopentadecanoyl-sn-glycerol 3-phosphate  (cytosol)

92. anteisopentadecanoyl-1-acylglycerol-3-phosphate O-acyltransferase, EC 2.3.1.51
   fa4coa + 1-anteisopentadecanoyl-sn-glycerol 3-phosphate → CoA + 1,2-dianteisopentadecanoyl-sn-glycerol 3-phosphate  (cytosol)

93. anteisopentadecanoyl-phosphatidate cytidylyltransferase, EC 2.7.7.41
   CTP + 1,2-dianteisopentadecanoyl-sn-glycerol 3-phosphate ⇌ PPi + CDP-1,2-dianteisopentadecanoylglycerol  (cytosol)

94. anteisopentadecanoyl-CDPdiacylglycerol:sn-glycerol-3-phosphate 3-phosphatidyltransferase, EC 2.7.8.5
   Glycerol-3-phosphate + CDP-1,2-dianteisopentadecanoylglycerol → CMP + Dianteisopentadecanoylphosphatidylglycerophosphate  (cytosol)

95. isohexadecanoyl-glycerol-3-phosphate O-acyltransferase, EC 2.3.1.15
   Glycerol-3-phosphate + fa6coa → CoA + 1-isohexadecanoyl-sn-glycerol 3-phosphate  (cytosol)

96. isohexadecanoyl-1-acylglycerol-3-phosphate O-acyltransferase, EC 2.3.1.51
   fa6coa + 1-isohexadecanoyl-sn-glycerol 3-phosphate → CoA + 1,2-diisohexadecanoyl-sn-glycerol 3-phosphate  (cytosol)

97. isohexadecanoyl-phosphatidate cytidylyltransferase, EC 2.7.7.41
   CTP + 1,2-diisohexadecanoyl-sn-glycerol 3-phosphate ⇌ PPi + CDP-1,2-diisohexadecanoylglycerol  (cytosol)

98. isohexadecanoyl-CDPdiacylglycerol:sn-glycerol-3-phosphate 3-phosphatidyltransferase, EC 2.7.8.5
   Glycerol-3-phosphate + CDP-1,2-diisohexadecanoylglycerol → CMP + Diisohexadecanoylphosphatidylglycerophosphate  (cytosol)

99. 2-acyl-glycerophospho-ethanolamine acyltransferase (n-C18:0), EC 2.3.1.40
   ATP + H+ + ocdca + 2-Acyl-sn-glycero-3-phosphoethanolamine (n-C18:0) → PPi + AMP + phosphatidylethanolamine dioctadecanoyl  (cytosol)

100. Phosphatidylserine decarboxylase (n-C18:0), EC 4.1.1.65
   2 H+ + phosphatidylserine dioctadecanoyl ⇌ CO2 + phosphatidylethanolamine dioctadecanoyl  (cytosol)

101. 2-acyl-glycerophospho-glycerol acyltransferase (n-C18:0), EC 2.3.1.40
   ATP + H+ + ocdca + 2-Acyl-sn-glycero-3-phosphoglycerol octadecanoyl → PPi + AMP + Phosphatidylglycerol dioctadecanoyl  (cytosol)

102. fatty-acid-CoA ligase (octadecanoate transport via vectoral Co-A coupling), EC 6.2.1.3
   ATP + CoA + H+ + ocdca → PPi + AMP + strcoa  (cytosol)

103. stearoyl-1-acylglycerol-3-phosphate O-acyltransferase, EC 2.3.1.51
   strcoa + 1-octadecanoyl-sn-glycerol 3-phosphate → CoA + 1,2-dioctadecanoyl-sn-glycerol 3-phosphate  (cytosol)

104. 2-acyl-glycerophospho-ethanolamine acyltransferase (n-C16:1), EC 2.3.1.40
   ATP + H+ + hexadecenoate + 2-Acyl-sn-glycero-3-phosphoethanolamine hexadec-9-enoyl → PPi + AMP + phosphatidylethanolamine dihexadec-9enoyl  (cytosol)

105. cyclopropane fatty acid synthase (Phosphatidylethanolamine, n-C16:0), EC 2.1.1.79
   2 S-Adenosyl-L-methionine + phosphatidylethanolamine dihexadec-9enoyl → 2 S-Adenosyl-homocysteine + 3 H+ + cyclopropane phosphatidylethanolamine dihexadec-9,10-cyclo-anoyl  (cytosol)

106. Phosphatidylserine decarboxylase (n-C16:1), EC 4.1.1.65
   2 H+ + phosphatidylserine dihexadec-9-enoyl ⇌ CO2 + phosphatidylethanolamine dihexadec-9enoyl  (cytosol)

107. 2-acyl-glycerophospho-glycerol acyltransferase (n-C16:1), EC 2.3.1.40
   ATP + H+ + hexadecenoate + 2-Acyl-sn-glycero-3-phosphoglycerol hexadec-9-enoyl → PPi + AMP + Phosphatidylglycerol dihexadec-9-enoyl  (cytosol)

108. cyclopropane fatty acid synthase (Phosphatidylglycerol, n-C16:0), EC 2.1.1.79
   2 S-Adenosyl-L-methionine + Phosphatidylglycerol dihexadec-9-enoyl → 2 S-Adenosyl-homocysteine + 2 H+ + cyclopropane phosphatidylglycerol dihexadec-9,10-cyclo-anoyl  (cytosol)

109. fatty-acid-CoA ligase (hexadecenoate transport via vectoral Co-A coupling), EC 6.2.1.3
   ATP + CoA + H+ + hexadecenoate → PPi + AMP + Hexadecenoyl-CoA  (cytosol)

110. 2-acyl-glycerophospho-ethanolamine acyltransferase (n-C12:0), EC 2.3.1.40
   ATP + H+ + ddca + 2-Acyl-sn-glycero-3-phosphoethanolamine dodecanoyl → PPi + AMP + phosphatidylethanolamine didodecanoyl  (cytosol)

111. Phosphatidylserine decarboxylase (n-C12:0), EC 4.1.1.65
   2 H+ + phosphatidylserine didodecanoyl ⇌ CO2 + phosphatidylethanolamine didodecanoyl  (cytosol)

112. 2-acyl-glycerophospho-glycerol acyltransferase (n-C12:0), EC 2.3.1.40
   ATP + H+ + ddca + 2-Acyl-sn-glycero-3-phosphoglycerol dodecanoyl → PPi + AMP + Phosphatidylglycerol didodecanoyl  (cytosol)

113. fatty-acid-CoA ligase (dodecanoate transport via vectoral Co-A coupling), EC 6.2.1.3
   ATP + CoA + H+ + ddca → PPi + AMP + Lauroyl-CoA  (cytosol)

114. 2-acyl-glycerophospho-ethanolamine acyltransferase (n-C18:1), EC 2.3.1.40
   ATP + H+ + octadecenoate + 2-Acyl-sn-glycero-3-phosphoethanolamine octadec-11-enoyl → PPi + AMP + phosphatidylethanolamine dioctadec-11-enoyl  (cytosol)

115. cyclopropane fatty acid synthase (Phosphatidylethanolamine, n-C18:0), EC 2.1.1.79
   2 S-Adenosyl-L-methionine + phosphatidylethanolamine dioctadec-11-enoyl → 2 S-Adenosyl-homocysteine + 3 H+ + cyclopropane phosphatidylethanolamine dioctadec-11,12-cyclo-anoyl  (cytosol)

116. Phosphatidylserine decarboxylase (n-C18:1), EC 4.1.1.65
   2 H+ + phosphatidylserine dioctadec-11-enoyl ⇌ CO2 + phosphatidylethanolamine dioctadec-11-enoyl  (cytosol)

117. 2-acyl-glycerophospho-glycerol acyltransferase (n-C18:1), EC 2.3.1.40
   ATP + H+ + octadecenoate + 2-Acyl-sn-glycero-3-phosphoglycerol octadec-11-enoyl → PPi + AMP + Phosphatidylglycerol dioctadec-11-enoyl  (cytosol)

118. cyclopropane fatty acid synthase (Phosphatidylglycerol, n-C18:0), EC 2.1.1.79
   2 S-Adenosyl-L-methionine + Phosphatidylglycerol dioctadec-11-enoyl → 2 S-Adenosyl-homocysteine + 2 H+ + cyclopropane phosphatidylglycerol dioctadec-11,12-cyclo-anoyl  (cytosol)

119. fatty-acid-CoA ligase (octadecenoate transport via vectoral Co-A coupling), EC 6.2.1.3
   ATP + CoA + H+ + octadecenoate → PPi + AMP + Octadecenoyl-CoA  (cytosol)

120. Lysophospholipase L1 (2-acylglycerophosphotidate, n-C14:1) (periplasm), EC 3.1.1.5
   H2O + 1-tetradec-7-enoyl-sn-glycerol 3-phosphate → H+ + Glycerol-3-phosphate + tetradecenoate  (cytosol)

121. 2-acyl-glycerophospho-ethanolamine acyltransferase (n-C14:1), EC 2.3.1.40
   ATP + H+ + tetradecenoate + 2-Acyl-sn-glycero-3-phosphoethanolamine tetradec-7-enoyl → PPi + AMP + phosphatidylethanolamine ditetradec-7-enoyl  (cytosol)

122. Phosphatidylserine decarboxylase (n-C14:1), EC 4.1.1.65
   2 H+ + phosphatidylserine ditetradec-7-enoyl ⇌ CO2 + phosphatidylethanolamine ditetradec-7-enoyl  (cytosol)

123. 2-acyl-glycerophospho-glycerol acyltransferase (n-C14:1), EC 2.3.1.40
   ATP + H+ + tetradecenoate + 2-Acyl-sn-glycero-3-phosphoglycerol tetradec-7-enoyl → PPi + AMP + Phosphatidylglycerol ditetradec-7-enoyl  (cytosol)

124. fatty-acid-CoA ligase (tetradecenoate transport via vectoral Co-A coupling), EC 6.2.1.3
   ATP + CoA + H+ + tetradecenoate → PPi + AMP + Tetradecenoyl-CoA  (cytosol)

125. CDP-diacylglycerol synthetase (n-C14:1), EC 2.7.7.41
   CTP + 1,2-ditetradec-7-enoyl-sn-glycerol 3-phosphate ⇌ PPi + CDP-1,2-ditetradec-7-enoylglycerol  (cytosol)

126. CDP-diacylglycerol synthetase (n-C12:0), EC 2.7.7.41
   CTP + 1,2-didodecanoyl-sn-glycerol 3-phosphate ⇌ PPi + CDP-1,2-didodecanoylglycerol  (cytosol)

127. CDP-diacylglycerol synthetase (n-C18:1), EC 2.7.7.41
   CTP + 1,2-dioctadec-11-enoyl-sn-glycerol 3-phosphate ⇌ PPi + CDP-1,2-dioctadec-11-enoylglycerol  (cytosol)

128. 3-oxoacyl-[acyl-carrier-protein] reductase (n-C18:1), EC 1.1.1.100
   NADPH + H+ + 3-oxo-cis-vacc-11-enoyl-[acyl-carrier protein] → NADP + (R)-3-hydroxy-cis-vacc-11-enoyl-[acyl-carrier protein]  (cytosol)

129. 3-oxoacyl-[acyl-carrier-protein] reductase (n-C16:1), EC 1.1.1.100
   NADPH + H+ + 3-oxo-cis-palm-9-eoyl-[acyl-carrier protein] → NADP + (R)-3-hydroxy-cis-palm-9-eoyl-[acyl-carrier protein]  (cytosol)

130. Lysophospholipase L1 (2-acylglycerophosphotidate, n-C14:0) (periplasm), EC 3.1.1.5
   H2O + 1-tetradecanoyl-sn-glycerol 3-phosphate → H+ + Glycerol-3-phosphate + Myristic acid  (cytosol)

131. 2-acyl-glycerophospho-ethanolamine acyltransferase (n-C14:0), EC 2.3.1.40
   ATP + H+ + Myristic acid + 2-Acyl-sn-glycero-3-phosphoethanolamine tetradecanoyl → PPi + AMP + phosphatidylethanolamine ditetradecanoyl  (cytosol)

132. Phosphatidylserine decarboxylase (n-C14:0), EC 4.1.1.65
   2 H+ + phosphatidylserine ditetradecanoyl ⇌ CO2 + phosphatidylethanolamine ditetradecanoyl  (cytosol)

133. 2-acyl-glycerophospho-glycerol acyltransferase (n-C14:0), EC 2.3.1.40
   ATP + H+ + Myristic acid + 2-Acyl-sn-glycero-3-phosphoglycerol tetradecanoyl → PPi + AMP + Phosphatidylglycerol ditetradecanoyl  (cytosol)

134. myristoyl-1-acylglycerol-3-phosphate O-acyltransferase, EC 2.3.1.51
   Myristoyl-CoA + 1-tetradecanoyl-sn-glycerol 3-phosphate → CoA + 1,2-ditetradecanoyl-sn-glycerol 3-phosphate  (cytosol)

135. CDP-diacylglycerol synthetase (n-C14:0), EC 2.7.7.41
   CTP + 1,2-ditetradecanoyl-sn-glycerol 3-phosphate ⇌ PPi + CDP-1,2-ditetradecanoylglycerol  (cytosol)

136. 3-oxoacyl-[acyl-carrier-protein] reductase (n-C18:0), EC 1.1.1.100
   NADPH + H+ + 3-Oxooctadecanoyl-[acyl-carrier protein] → NADP + R-3-Hydroxyoctadecanoyl-acyl-carrierprotein-  (cytosol)

137. b-ketoacyl synthetase (n-C14:0), EC 2.3.1.41
   12 NADPH + Acetyl-CoA + 17 H+ + 6 Malonyl-CoA → 5 H2O + 12 NADP + 7 CoA + 6 CO2 + Myristic acid  (cytosol)

138. Acyl-CoA:beta-D-galactoside 6-acetyltransferase, EC 2.3.1.18
   Acetyl-CoA + beta-D-Galactoside → CoA + 6-Acetyl-beta-D-galactoside  (cytosol)

139. Acetyl-CoA:2-deoxystreptamine-antibiotic N3'-acetyltransferase, EC 2.3.1.81
   Acetyl-CoA + 2-Deoxystreptamine antibiotic → CoA + N3'-Acetyl-2-deoxystreptamine antibiotic  (cytosol)

140. Acetyl-CoA:carbon-dioxide ligase (ADP-forming), EC 6.4.1.2
   Acetyl-CoA + Carboxybiotin-carboxyl-carrier protein → Malonyl-CoA + Holo-[carboxylase]  (cytosol)

141. KAS1, EC 2.3.1.41
   10 NADPH + 14 H+ + 5 Malonyl-CoA + Isobutyryl-CoA → 4 H2O + 10 NADP + 6 CoA + 5 CO2 + fa1  (cytosol)

142. FACOAL140(ISO), EC 6.2.1.3
   ATP + CoA + H+ + fa1 → PPi + AMP + fa1coa  (cytosol)

143. fatty-acid--CoA ligase (Iso-C14:0), EC 6.2.1.3
   ATP + CoA + H+ + fa1 → PPi + AMP + Iso-C14:0 CoA  (cytosol)

144. KAS11, EC 2.3.1.41
   12 NADPH + 17 H+ + 6 Malonyl-CoA + Isovaleryl-CoA → 5 H2O + 12 NADP + 7 CoA + 6 CO2 + fa11  (cytosol)

145. FACOAL170(ISO), EC 6.2.1.3
   ATP + CoA + H+ + fa11 → PPi + AMP + fa11coa  (cytosol)

146. fatty-acid--CoA ligase (Iso-C17:0), EC 6.2.1.3
   ATP + CoA + H+ + fa11 → PPi + AMP + Iso-C17:0 CoA  (cytosol)

147. KAS12, EC 2.3.1.41
   12 NADPH + 17 H+ + 6 Malonyl-CoA + 2-Methylbutyryl-CoA → 5 H2O + 12 NADP + 7 CoA + 6 CO2 + fa12  (cytosol)

148. FACOAL170(anteiso), EC 6.2.1.3
   ATP + CoA + H+ + fa12 → PPi + AMP + fa12coa  (cytosol)

149. fatty-acid--CoA ligase (anteiso-C17:0), EC 6.2.1.3
   ATP + CoA + H+ + fa12 → PPi + AMP + Anteiso-C17:0 CoA  (cytosol)

150. KAS3, EC 2.3.1.41
   10 NADPH + 14 H+ + 5 Malonyl-CoA + Isovaleryl-CoA → 4 H2O + 10 NADP + 6 CoA + 5 CO2 + fa3  (cytosol)

151. FACOAL150(ISO), EC 6.2.1.3
   ATP + CoA + H+ + fa3 → PPi + AMP + fa3coa  (cytosol)

152. fatty-acid--CoA ligase (Iso-C15:0), EC 6.2.1.3
   ATP + CoA + H+ + fa3 → PPi + AMP + Iso-C15:0 CoA  (cytosol)

153. KAS4, EC 2.3.1.41
   10 NADPH + 14 H+ + 5 Malonyl-CoA + 2-Methylbutyryl-CoA → 4 H2O + 10 NADP + 6 CoA + 5 CO2 + fa4  (cytosol)

154. FACOAL150(anteiso), EC 6.2.1.3
   ATP + CoA + H+ + fa4 → PPi + AMP + fa4coa  (cytosol)

155. fatty-acid--CoA ligase (anteiso-C15:0), EC 6.2.1.3
   ATP + CoA + H+ + fa4 → PPi + AMP + Anteiso-C15:0 CoA  (cytosol)

156. KAS6, EC 2.3.1.41
   12 NADPH + 17 H+ + 6 Malonyl-CoA + Isobutyryl-CoA → 5 H2O + 12 NADP + 7 CoA + 6 CO2 + fa6  (cytosol)

157. FACOAL160(ISO), EC 6.2.1.3
   ATP + CoA + H+ + fa6 → PPi + AMP + fa6coa  (cytosol)

158. fatty-acid--CoA ligase (Iso-C16:0), EC 6.2.1.3
   ATP + CoA + H+ + fa6 → PPi + AMP + Iso-C16:0 CoA  (cytosol)

159. b-ketoacyl synthetase (Anteiso-C17:1), EC 2.3.1.41
   11 NADPH + 16 H+ + 6 Malonyl-CoA + 2-Methylbutyryl-CoA ⇌ 5 H2O + 11 NADP + 7 CoA + 6 CO2 + Fatty acid (Anteiso-C17:1)  (cytosol)

160. fatty-acid--CoA ligase (anteiso-C17:1), EC 6.2.1.3
   ATP + CoA + Fatty acid (Anteiso-C17:1) → PPi + AMP + Anteiso-C17:1 CoA  (cytosol)

161. b-ketoacyl synthetase (n-C18:0), EC 2.3.1.41
   16 NADPH + Acetyl-CoA + 23 H+ + 8 Malonyl-CoA → 7 H2O + 16 NADP + 9 CoA + 8 CO2 + ocdca  (cytosol)